Propanoate metabolism in Gordonia rubripertincta NBRC 101908
Subsystem of AGORA2 Gordonia rubripertincta NBRC 101908, a genome-scale metabolic model of Gordonia rubripertincta NBRC 101908, version 2.01. It holds 11 reactions and 72 genes.
Reactions are grouped by the subsystem they have in other AGORA2 strains.

- 2-Hydroxybutyrate + NAD+ ⇌ 2-Oxobutanoate + H+ + NADH in the cytoplasm. 2-Hydroxybutyrate:NAD+ Oxidoreductase (EC 1.1.1.27), encoded by g.23931.CDS.1201 or g.23931.CDS.3777.
- Acetoacetate + ATP + CoA → Acetoacetyl-CoA + AMP + Diphosphate in the cytoplasm. Acetoacetyl Coenzyme A:Acetate Coa-Transferase (EC 6.2.1.16), encoded by g.23931.CDS.2390 or g.23931.CDS.4127 or g.23931.CDS.3557 or g.23931.CDS.3045 or g.23931.CDS.4052 or ((g.23931.CDS.3616 or g.23931.CDS.3792 or g.23931.CDS.3045 or g.23931.CDS.2749 or g.23931.CDS.3758 or g.23931.CDS.3916 or g.23931.CDS.398 or g.23931.CDS.4075 or g.23931.CDS.3838 or g.23931.CDS.2647 or g.23931.CDS.701 or g.23931.CDS.3767 or g.23931.CDS.1461 or g.23931.CDS.3958 or g.23931.CDS.2468 or g.23931.CDS.3535 or g.23931.CDS.163 or g.23931.CDS.1438 or g.23931.CDS.2621 or g.23931.CDS.690 or g.23931.CDS.1351 or g.23931.CDS.4797 or g.23931.CDS.3917 or g.23931.CDS.286 or g.23931.CDS.4083 or g.23931.CDS.3846 or g.23931.CDS.2390 or g.23931.CDS.1411 or g.23931.CDS.4032 or g.23931.CDS.497 or g.23931.CDS.4052 or g.23931.CDS.4594 or g.23931.CDS.246 or g.23931.CDS.2511 or g.23931.CDS.741 or g.23931.CDS.2207 or g.23931.CDS.3761 or g.23931.CDS.1012 or g.23931.CDS.3048 or g.23931.CDS.1749 or g.23931.CDS.4142 or g.23931.CDS.2203 or g.23931.CDS.399 or g.23931.CDS.2541 or g.23931.CDS.3034 or g.23931.CDS.2767 or g.23931.CDS.944 or g.23931.CDS.2915 or g.23931.CDS.3137 or g.23931.CDS.408 or g.23931.CDS.3213 or g.23931.CDS.971 or g.23931.CDS.2054 or g.23931.CDS.2264 or g.23931.CDS.3315 or g.23931.CDS.1983 or g.23931.CDS.732) and unknown gene).
- (Z)-but-2-ene-1,2,3-tricarboxylate + H2O ⇌ (2S,3R)-3-hydroxybutane-1,2,3-tricarboxylate in the cytoplasm. 2-Methylisocitrate Dehydratase (EC 4.2.1.99), encoded by g.23931.CDS.977.
- (2S,3R)-3-hydroxybutane-1,2,3-tricarboxylate ⇌ Pyruvate + Succinate in the cytoplasm. methylisocitrate lyase (EC 4.1.3.30), encoded by g.23931.CDS.4625.
- Malonyl-CoA + Pyruvate ⇌ Acetyl-CoA + Oxaloacetate in the cytoplasm. Malonyl CoA pyruvate carboxytransferase, encoded by g.23931.CDS.1174.
- (S)-methylmalonyl-CoA(5-) + Pyruvate ⇌ Oxaloacetate + Propanoyl-CoA in the cytoplasm. S 2 Methyl 3 oxopropanoyl CoA pyruvate carboxyltransferase, encoded by g.23931.CDS.1174.
- phosphate + Propanoyl-CoA → CoA + Propanoyl phosphate in the cytoplasm. Phosphate acetyltransferase (EC 2.3.1.8), encoded by g.23931.CDS.884.
- ADP + Propanoyl phosphate ⇌ ATP + Propionate in the cytoplasm. Propionate kinase (EC 2.7.2.1), encoded by g.23931.CDS.534.
- ATP + CoA + Propionate → ADP + phosphate + Propanoyl-CoA in the cytoplasm. Acetate Coenzyme A Ligase (ADP-Forming) (EC 6.2.1.13), encoded by (g.23931.CDS.411 or g.23931.CDS.2327 or g.23931.CDS.1283) and unknown gene.
- (R)-methylmalonyl-CoA(5-) ⇌ (S)-methylmalonyl-CoA(5-) in the cytoplasm. methylmalonyl-CoA epimerase (EC 5.1.99.1), encoded by g.23931.CDS.3470 or g.23931.CDS.1686.
- CoA + 3-oxopropanoate + NADP+ ⇌ H+ + Malonyl-CoA + NADPH in the cytoplasm. 3-Oxopropanoate:NADP+ oxidoreductase (decarboxylating, CoA-acetylating), encoded by g.23931.CDS.450.